Pathway: Adherens junction - Athene noctua (little owl)
KEGG pathway anoc04520
Organism: Athene noctua (little owl) (Eukaryotes > Animals > Birds > Strigiformes)
Derived from the reference map by orthology, which does not show that the pathway is active here.
Only part of this genome's gene assignments is listed here.
Class: Cellular Processes > Cellular community - eukaryotes

## Interactions and regulation (reference wiring, genes placed by orthology)
  NECTIN1/NECTIN3/NECTIN4 binds NECTIN1/NECTIN3/NECTIN4.
  NECTIN1/NECTIN3/NECTIN4 activates PARD3.
  NECTIN1/NECTIN3/NECTIN4 acts indirectly on SRC.
  SRC activates FARP2 by phosphorylation.
  SRC acts indirectly on RAC1/RAC2.
  FARP2 activates CDC42.
  CDC42 activates WASL and IQGAP1.
  CDC42 acts indirectly on RAC1/RAC2.
  WASL activates ACTB/ACTG1/141965508 [ACTB_G1].
  ACTB/ACTG1/141965508 [ACTB_G1] binds ACTN1/ACTN4, VCL and CTNNA2/CTNNA1/CTNNA3.
  ACTN1/ACTN4 binds SSX2IP.
  SSX2IP binds AFDN.
  AFDN binds NECTIN1/NECTIN3/NECTIN4.
  AFDN activates ACTB/ACTG1/141965508 [ACTB_G1].
  CTNNA2/CTNNA1/CTNNA3 binds ACTN1/ACTN4, VCL and CTNNB1.
  IQGAP1 activates ACTB/ACTG1/141965508 [ACTB_G1].
  RAC1/RAC2 activates IQGAP1 and WASF2 group (WASF2, WASF1, WASF3, 141964581 [WASF3]).
  WASF2 group activates ACTB/ACTG1/141965508 [ACTB_G1].
  CTNND1 activates RAC1/CDC42/RAC2.
  RAC1/CDC42/RAC2 inhibits IQGAP1.
  PTPRM activates CTNNB1 and CTNND1 by dephosphorylation.
  141963526 [CDH1] binds 141963526 [CDH1] and CTNNB1.
  CSNK2B activates CTNNB1 by phosphorylation.
  RHOA activates ACTB/ACTG1/141965508 [ACTB_G1].
  PTPRB activates CTNNB1 by dephosphorylation.
  PTPRF activates CTNNB1 by dephosphorylation.
  PTPN1 activates CTNNB1 by dephosphorylation.
  PTPRJ activates CTNND1 by dephosphorylation.
  CTNND1 inhibits RHOA.
  TCF7/TCF7L2 binds CTNNB1.
  IGF1R inhibits CTNNB1 by phosphorylation.
  CTNNB1 activates CTNNB1.
  141963526 [CDH1] dissociates from 141963526 [CDH1] and CTNNB1.
  IQGAP1 inhibits CTNNB1.
  SRC inhibits CTNNB1 by phosphorylation.
  YES1 inhibits CTNND1 by phosphorylation.
  YES1 activates FYN and FER by phosphorylation.
  FER inhibits CTNNB1 and CTNND1 by phosphorylation.
  FYN inhibits CTNNB1 and CTNND1 by phosphorylation.
  CTNNA2/CTNNA1/CTNNA3 dissociates from CTNNB1 and ACTB/ACTG1/141965508 [ACTB_G1].
  CTNNA2/CTNNA1/CTNNA3 binds AFDN.
  ACTB/ACTG1/141965508 [ACTB_G1] binds AFDN.
  CDH5 binds CDH5.
  CDH5 binds CTNNB1.
  CTNNB1 binds CCM2.
  CCM2 binds PDCD10.
  MET inhibits CTNND1 and CTNNB1 by phosphorylation.
  EGFR/ERBB2 inhibits CTNND1 and CTNNB1 by phosphorylation.
  EGFR/ERBB2 acts indirectly on MAPK1.
  MAPK1 acts indirectly on SNAI2.
  TGFBR2/TGFBR1/141962848 [TGFBR2] acts indirectly on the complex of SMAD4 + SMAD3.
  KRIT1 binds CCM2 and RAP1B.
  RAP1B binds RADIL.
  ARHGAP29 inhibits RHOA.
  RHOA activates ROCK1/ROCK2.
  ROCK1/ROCK2 activates MYL2/MYL9/MYL10 by phosphorylation.
  MAP3K7 activates NLK by phosphorylation.

## Genes
  CTNNB1 (141958119): catenin beta 1 [K02105]
  TCF7 (141965028): transcription factor 7 [K02620]
  CSNK2B (141972641): casein kinase II subunit beta [K03115]
  PARD3 (141957858): partitioning defective protein 3 [K04237]
  EGFR (141958179): epidermal growth factor receptor [K04361; EC 2.7.10.1]
  FGFR1 (141971307): fibroblast growth factor receptor 1 [K04362; EC 2.7.10.1]
  MAPK1 (141967616): mitogen-activated protein kinase 1/3 [K04371; EC 2.7.11.24]
  TGFBR2 (141958071): TGF-beta receptor type-2 [K04388; EC 2.7.11.30]
  141962848: TGF-beta receptor type-2 [K04388; EC 2.7.11.30]
  RAC1 (141966322): Ras-related C3 botulinum toxin substrate 1 [K04392]
  CDC42 (141969391): cell division control protein 42 [K04393]
  MAP3K7 (141956070): mitogen-activated protein kinase kinase kinase 7 [K04427; EC 2.7.11.25]
  NLK (141968204): nemo like kinase [K04468; EC 2.7.11.24]
  TCF7L2 (141961140): transcription factor 7-like 2 [K04491]
  EP300 (141959116): E1A/CREB-binding protein [K04498; EC 2.3.1.48]
  CREBBP (141966751): E1A/CREB-binding protein [K04498; EC 2.3.1.48]
  SMAD4 (141973087): mothers against decapentaplegic homolog 4 [K04501]
  RHOA (141964023): Ras homolog gene family, member A [K04513]
  ROCK1 (141957507): Rho-associated protein kinase 1 [K04514; EC 2.7.11.39]
  INSR (141970975): insulin receptor [K04527; EC 2.7.10.1]
  TGFBR1 (141957782): TGF-beta receptor type-1 [K04674; EC 2.7.11.30]
  ERBB2 (141970158): receptor tyrosine-protein kinase erbB-2 [K05083; EC 2.7.10.1]
  IGF1R (141965724): insulin-like growth factor 1 receptor [K05087; EC 2.7.10.1]
  MET (141959312): proto-oncogene tyrosine-protein kinase Met [K05099; EC 2.7.10.1]
  141963526: cadherin 1, type 1, E-cadherin [K05689]
  CTNND1 (141966253): catenin (cadherin-associated protein), delta 1 [K05690]
  CTNNA2 (141959910): catenin alpha [K05691]
  CTNNA1 (141965250): catenin alpha [K05691]
  CTNNA3 (141969053): catenin alpha [K05691]
  141965508: actin beta/gamma 1 [K05692]
  ACTB (141966315): actin beta/gamma 1 [K05692]
  ACTG1 (141967657): actin beta/gamma 1 [K05692]
  PTPRM (141957530): receptor-type tyrosine-protein phosphatase mu [K05693; EC 3.1.3.48]
  PTPRB (141959231): receptor-type tyrosine-protein phosphatase beta [K05694; EC 3.1.3.48]
  PTPRF (141960625): receptor-type tyrosine-protein phosphatase F [K05695; EC 3.1.3.48]
  PTPN1 (141966961): tyrosine-protein phosphatase non-receptor type 1 [K05696; EC 3.1.3.48]
  PTPRJ (141965846): receptor-type tyrosine-protein phosphatase eta [K05698; EC 3.1.3.48]
  ACTN1 (141962096): actinin alpha 1/4 [K05699]
  ACTN4 (141972805): actinin alpha 1/4 [K05699]
  VCL (141960920): vinculin [K05700]
  AFDN (141956280): afadin [K05702]
  FYN (141956122): tyrosine-protein kinase Fyn [K05703; EC 2.7.10.2]
  SRC (141967176): tyrosine-protein kinase Src [K05704; EC 2.7.10.2]
  YES1 (141957511): tyrosine-protein kinase Yes [K05705; EC 2.7.10.2]
  SNAI2 (141956874): snail 2 [K05706]
  WASF2 (141969820): WAS protein family, member 2 [K05748]
  WASF1 (141968567): WAS protein family, member 1 [K05753]
  NECTIN1 (141970794): poliovirus receptor-related protein 1 [K06081]
  FARP2 (141963417): FERM, RhoGEF and pleckstrin domain protein 2 [K06082]
  WASF3 (141964520): WAS protein family, member 3 [K06083]
  141964581: WAS protein family, member 3 [K06083]
  SSX2IP (141960654): synovial sarcoma, X breakpoint 2 interacting protein [K06085]
  CDH5 (141963853): cadherin 5, type 2, VE-cadherin [K06533]
  NECTIN3 (141957425): poliovirus receptor-related protein 3 [K06592]
  NECTIN4 (141971712): poliovirus receptor-related 4 [K06593]
  RAP1B (141959244): Ras-related protein Rap-1B [K07836]
  RAC2 (141958520): Ras-related C3 botulinum toxin substrate 2 [K07860]
  FER (141973121): tyrosine-protein kinase Fer [K08889; EC 2.7.10.2]
  MYL2 (141967294): myosin regulatory light chain 2 [K10351]
  MYL9 (141967003): myosin regulatory light chain 9 [K12755]
  MYL10 (141968271): myosin regulatory light chain 10 [K12756]
  IQGAP1 (141965325): Ras GTPase-activating-like protein IQGAP1 [K16848]
  ROCK2 (141955932): Rho-associated protein kinase 2 [K17388; EC 2.7.11.39]
  KRIT1 (141957954): Krev interaction trapped protein 1 [K17705]
  PDCD10 (141963123): programmed cell death protein 10 [K18269]
  ARHGAP29 (141960696): Rho GTPase-activating protein 29 [K20644]
  SMAD3 (141965293): mothers against decapentaplegic homolog 3 [K23605]
  WASL (141959331): neural Wiskott-Aldrich syndrome protein [K23612]
  CCM2 (141958241): cerebral cavernous malformations 2 [K26416]
  RADIL (141966716): Ras-associating and dilute domain-containing protein [K26418]
